EMBL GEMs Caulobacter henricii CB4: Pentose phosphate pathway
Organism: Caulobacter henricii CB4
12 reactions and 10 genes.
The model file names no subsystems; reactions are grouped by the subsystem or pathway that their identifiers have in BiGG, VMH, KEGG or MetaCyc, so a group may be only a fragment of its pathway.

- Sedoheptulose 1,7-bisphosphate <=> Dihydroxyacetone phosphate + D-Erythrose 4-phosphate in the cytosol. Sedoheptulose 1,7-bisphosphate D-glyceraldehyde-3-phosphate-lyase (EC 4.1.2.13), encoded by WP_062149451.1.
- Glyceraldehyde 3-phosphate + Sedoheptulose 7-phosphate <=> D-Erythrose 4-phosphate + D-Fructose 6-phosphate in the cytosol. Transaldolase (EC 2.2.1.2), encoded by WP_062150655.1.
- D-Erythrose 4-phosphate + D-Xylulose 5-phosphate <=> D-Fructose 6-phosphate + Glyceraldehyde 3-phosphate in the cytosol. Transketolase (EC 2.2.1.1), encoded by WP_062150645.1.
- Alpha-D-Ribose 5-phosphate + D-Xylulose 5-phosphate <=> Glyceraldehyde 3-phosphate + Sedoheptulose 7-phosphate in the cytosol. Transketolase (EC 2.2.1.1), encoded by WP_062150645.1.
- D-Glucose 6-phosphate + NADP+ <=> 6-phospho-D-glucono-1,5-lactone + H+ + NADPH in the cytosol. Glucose 6-phosphate dehydrogenase (EC 1.1.1.49), encoded by WP_062147551.1.
- 6-phospho-D-glucono-1,5-lactone + H2O => 6-Phospho-D-gluconate + H+ in the cytosol. 6-phosphogluconolactonase (EC 3.1.1.31), encoded by WP_062151615.1.
- 6-Phospho-D-gluconate => 2-Dehydro-3-deoxy-D-gluconate 6-phosphate + H2O in the cytosol. 6-phosphogluconate dehydratase (EC 4.2.1.12), encoded by WP_062147548.1.
- 2-Dehydro-3-deoxy-D-gluconate 6-phosphate => Glyceraldehyde 3-phosphate + Pyruvate in the cytosol. 2-dehydro-3-deoxy-phosphogluconate aldolase (EC 4.1.2.55), encoded by WP_062151386.1.
- D-Glucose 6-phosphate <=> Beta D glucose 6 phosphate in the cytosol. Glucose 6 phosphate isomerase (EC 5.3.1.9), encoded by WP_062142966.1.
- NADP+ + Beta D glucose 6 phosphate => 6-phospho-D-glucono-1,5-lactone + H+ + NADPH in the cytosol. Beta-D-Glucose-6-phosphate NADP+ 1-oxoreductase (EC 1.1.1.49), encoded by WP_062147551.1.
- Alpha-D-Ribose 5-phosphate <=> D-Ribulose 5-phosphate in the cytosol. Ribose-5-phosphate isomerase (EC 5.3.1.6), encoded by WP_062145404.1.
- D-Ribulose 5-phosphate <=> D-Xylulose 5-phosphate in the cytosol. Ribulose 5-phosphate 3-epimerase (EC 5.1.3.1), encoded by WP_062150259.1.